Galactose metabolism in Corynespora cassiicola Philippines

Class: Carbohydrate metabolism. Proteins placed by automatic annotation (unreviewed entries).

Member: galactokinase (EC 2.7.1.6). Genes: BS50DRAFT_376368 (A0A2T2NN48)
  alpha-D-galactose + ATP = alpha-D-galactose 1-phosphate + ADP + H(+) [RHEA:13553]
Member: UDP-glucose--hexose-1-phosphate uridylyltransferase (EC 2.7.7.12). Genes: BS50DRAFT_572332 (A0A2T2NUQ2)
  alpha-D-galactose 1-phosphate + UDP-alpha-D-glucose = alpha-D-glucose 1-phosphate + UDP-alpha-D-galactose [RHEA:13989]
Member: UDP-glucose 4-epimerase (EC 5.1.3.2). Genes: BS50DRAFT_613214 (A0A2T2N9P7)
  UDP-alpha-D-glucose = UDP-alpha-D-galactose [RHEA:22168]
